A KEGG organism pathway
Organism: Nitrosospira lacus (Prokaryotes > Bacteria > Betaproteobacteria > Nitrosospira)
The steps and any description are KEGG's general ones. This genome's genes are matched to them by orthology.

Reaction sequence 1
1) L-Serine <=> O-Acetyl-L-serine. L-Serine + Acetyl-CoA <=> O-Acetyl-L-serine + CoA (R00586, EC 2.3.1.30). Catalysed by serine O-acetyltransferase: EBAPG3_013370.
2) O-Acetyl-L-serine + Hydrogen sulfide => L-Cysteine. O-Acetyl-L-serine + Hydrogen sulfide <=> L-Cysteine + Acetate (R00897, EC 2.5.1.47). Catalysed by cysteine synthase: cysK (EBAPG3_013365).

Reaction sequence 2 (genes listed for only part of it)
1) L-Aspartate => 4-Phospho-L-aspartate. ATP + L-Aspartate <=> ADP + 4-Phospho-L-aspartate (R00480, EC 2.7.2.4). Catalysed by aspartate kinase: EBAPG3_007030.
2) 4-Phospho-L-aspartate => L-Aspartate 4-semialdehyde. L-Aspartate 4-semialdehyde + Orthophosphate + NADP+ <=> 4-Phospho-L-aspartate + NADPH + H+ (R02291, EC 1.2.1.11). Catalysed by aspartate-semialdehyde dehydrogenase: asd (EBAPG3_007150).
3) L-Aspartate 4-semialdehyde <=> L-Homoserine. L-Homoserine + NAD+ <=> L-Aspartate 4-semialdehyde + NADH + H+ (R01773, EC 1.1.1.3). Catalysed by homoserine dehydrogenase: EBAPG3_007380. Alternatively: L-Homoserine + NADP+ <=> L-Aspartate 4-semialdehyde + NADPH + H+ (R01775, EC 1.1.1.3). Catalysed by homoserine dehydrogenase: EBAPG3_007380.
4) L-Homoserine <=> O-Succinyl-L-homoserine. Succinyl-CoA + L-Homoserine <=> CoA + O-Succinyl-L-homoserine (R01777, EC 2.3.1.46). Catalysed by homoserine O-acetyltransferase/O-succinyltransferase: EBAPG3_001630.
5) O-Succinyl-L-homoserine => L-Cystathionine. Reaction R03260. No gene is listed for this step.
6) From the product of step 3: L-Homoserine => O-Phospho-L-homoserine. Reaction R01771. No gene is listed for this step.
7) O-Phospho-L-homoserine => L-Cystathionine. Reaction R13363. No gene is listed for this step.
8) L-Cystathionine => L-Homocysteine. L-Cystathionine + H2O <=> L-Homocysteine + Ammonia + Pyruvate (R01286, EC 4.4.1.13). Catalysed by cysteine-S-conjugate beta-lyase: EBAPG3_014395.
9) L-Homocysteine => L-Methionine. 5-Methyltetrahydrofolate + L-Homocysteine <=> Tetrahydrofolate + L-Methionine (R00946, EC 2.1.1.13). Catalysed by 5-methyltetrahydrofolate--homocysteine methyltransferase: EBAPG3_002180. Alternatively: 5-Methyltetrahydropteroyltri-L-glutamate + L-Homocysteine <=> Tetrahydropteroyltri-L-glutamate + L-Methionine (R04405, EC 2.1.1.14). Catalysed by 5-methyltetrahydropteroyltriglutamate--homocysteine methyltransferase: EBAPG3_003245.

Reaction sequence 3 (genes listed for only part of it)
1) L-Methionine => S-Adenosyl-L-methionine. Orthophosphate + Diphosphate + S-Adenosyl-L-methionine <=> ATP + L-Methionine + H2O (R00177, EC 2.5.1.6). Catalysed by S-adenosylmethionine synthetase: EBAPG3_003670.
2) S-Adenosyl-L-methionine => S-Adenosyl-L-homocysteine. Reaction R04858. No gene is listed for this step.
3) S-Adenosyl-L-homocysteine => L-Homocysteine. S-Adenosyl-L-homocysteine + H2O <=> Adenosine + L-Homocysteine (R00192, EC 3.13.2.1). Catalysed by adenosylhomocysteinase: EBAPG3_003675.
4) L-Serine + L-Homocysteine => L-Cystathionine. Reaction R01290. No gene is listed for this step.

Further reactions
  S-Adenosylmethioninamine => 5'-Methylthioadenosine. S-Adenosylmethioninamine + Putrescine <=> 5'-Methylthioadenosine + Spermidine (R01920, EC 2.5.1.16). Catalysed by spermidine synthase: EBAPG3_002380.
  5'-Methylthioadenosine => 5-Methylthio-D-ribose. 5'-Methylthioadenosine + H2O <=> Adenine + 5-Methylthio-D-ribose (R01401, EC 3.2.2.9). Catalysed by adenosylhomocysteine nucleosidase: EBAPG3_003590.
  5'-Methylthioadenosine => S-Methyl-5-thio-D-ribose 1-phosphate. 5'-Methylthioadenosine + Orthophosphate <=> Adenine + S-Methyl-5-thio-D-ribose 1-phosphate (R01402, EC 2.4.2.28). Catalysed by purine-nucleoside/S-methyl-5'-thioadenosine phosphorylase / adenosine deaminase: EBAPG3_013150.
  S-Adenosyl-L-homocysteine => S-Ribosyl-L-homocysteine. S-Adenosyl-L-homocysteine + H2O <=> S-Ribosyl-L-homocysteine + Adenine (R00194, EC 3.2.2.9). Catalysed by adenosylhomocysteine nucleosidase: EBAPG3_003590.
  Methanethiol => L-Methionine. O-Acetyl-L-homoserine + Methanethiol <=> L-Methionine + Acetate (R00651, EC 2.5.1.49). Catalysed by O-acetylhomoserine (thiol)-lyase: EBAPG3_008455.
  5'-Methylthioadenosine => 5'-S-Methyl-5'-thioinosine. 5'-Methylthioadenosine + H2O <=> 5'-S-Methyl-5'-thioinosine + Ammonia (R09660, EC 3.5.4.31). Catalysed by 5-methylthioadenosine/S-adenosylhomocysteine deaminase: EBAPG3_013900, EBAPG3_010945.
  5'-S-Methyl-5'-thioinosine => S-Methyl-5-thio-D-ribose 1-phosphate. 5'-S-Methyl-5'-thioinosine + Orthophosphate <=> Hypoxanthine + S-Methyl-5-thio-D-ribose 1-phosphate (R09668, EC 2.4.2.44). Catalysed by 5'-methylthioinosine phosphorylase: EBAPG3_005380.
  S-Adenosyl-L-methionine => N-Acyl-L-homoserine lactone + 5'-Methylthioadenosine. Acyl-[acyl-carrier protein] + S-Adenosyl-L-methionine <=> Acyl-carrier protein + 5'-Methylthioadenosine + N-Acyl-L-homoserine lactone (R08940, EC 2.3.1.184). Catalysed by acyl homoserine lactone synthase: EBAPG3_000325.
  S-Inosyl-L-homocysteine => S-Adenosyl-L-homocysteine. S-Adenosyl-L-homocysteine + H2O <=> S-Inosyl-L-homocysteine + Ammonia (R00193, EC 3.5.4.28). Catalysed by 5-methylthioadenosine/S-adenosylhomocysteine deaminase: EBAPG3_013900, EBAPG3_010945.
  L-Homoserine => O-Acetyl-L-homoserine. Acetyl-CoA + L-Homoserine <=> CoA + O-Acetyl-L-homoserine (R01776, EC 2.3.1.31). Catalysed by homoserine O-acetyltransferase/O-succinyltransferase: EBAPG3_001630.
  O-Acetyl-L-homoserine => L-Homocysteine. O-Acetyl-L-homoserine + Hydrogen sulfide <=> L-Homocysteine + Acetate (R01287, EC 2.5.1.49). Catalysed by O-acetylhomoserine (thiol)-lyase: EBAPG3_008455.
  O-Acetyl-L-homoserine => L-Homocysteine. O-Acetyl-L-homoserine + Thiosulfate + Thioredoxin + H+ <=> L-Homocysteine + Sulfite + Thioredoxin disulfide + Acetate (R02026). Catalysed by O-acetylhomoserine (thiol)-lyase: EBAPG3_008455.
  2-Oxobutanoate <=> (S)-2-Aminobutanoate. (S)-2-Aminobutanoate + 2-Oxoglutarate <=> 2-Oxobutanoate + L-Glutamate (R10991, EC 2.6.1.42). Catalysed by branched-chain amino acid aminotransferase: EBAPG3_012680.
  (S)-2-Aminobutanoate => gamma-L-Glutamyl-L-2-aminobutyrate. ATP + L-Glutamate + (S)-2-Aminobutanoate <=> ADP + Orthophosphate + gamma-L-Glutamyl-L-2-aminobutyrate (R10993, EC 6.3.2.2). Catalysed by glutamate---cysteine ligase: EBAPG3_012585, EBAPG3_006880.
  gamma-L-Glutamyl-L-2-aminobutyrate => Ophthalmate. ATP + gamma-L-Glutamyl-L-2-aminobutyrate + Glycine <=> ADP + Orthophosphate + Ophthalmate (R10994, EC 6.3.2.3). Catalysed by glutathione synthase: EBAPG3_001650.
  O-Succinyl-L-homoserine => L-Homocysteine. O-Succinyl-L-homoserine + Hydrogen sulfide <=> L-Homocysteine + Succinate (R01288, EC 2.5.1.-). Catalysed by O-succinylhomoserine sulfhydrylase: EBAPG3_007205.
  L-Cysteine <=> Pyruvate. L-Cysteine + H2O <=> Hydrogen sulfide + Pyruvate + Ammonia (R00782, EC 4.4.1.13). Catalysed by cysteine-S-conjugate beta-lyase: EBAPG3_014395.
  3-Sulfino-L-alanine => 3-Sulfinylpyruvate. 3-Sulfino-L-alanine + 2-Oxoglutarate <=> 3-Sulfinylpyruvate + L-Glutamate (R02619, EC 2.6.1.1). Catalysed by aspartate aminotransferase: EBAPG3_009925.
  L-Cysteine <=> Mercaptopyruvate. L-Cysteine + 2-Oxoglutarate <=> Mercaptopyruvate + Glutamate (R00896, EC 2.6.1.1). Catalysed by aspartate aminotransferase: EBAPG3_009925.
  L-Cysteate <=> 3-Sulfopyruvate. L-Cysteate + 2-Oxoglutarate <=> 3-Sulfopyruvate + L-Glutamate (R02433, EC 2.6.1.1). Catalysed by aspartate aminotransferase: EBAPG3_009925.
  L-Cystine => Thiocysteine. L-Cystine + H2O <=> Pyruvate + Ammonia + Thiocysteine (R02408, EC 4.4.1.13). Catalysed by cysteine-S-conjugate beta-lyase: EBAPG3_014395.
  O-Phospho-L-serine <=> 3-Phosphonooxypyruvate. O-Phospho-L-serine + 2-Oxoglutarate <=> 3-Phosphonooxypyruvate + L-Glutamate (R04173, EC 2.6.1.52). Catalysed by phosphoserine aminotransferase: EBAPG3_013915.
  3-Phosphonooxypyruvate <=> 3-Phospho-D-glycerate. 3-Phospho-D-glycerate + NAD+ <=> 3-Phosphonooxypyruvate + NADH + H+ (R01513, EC 1.1.1.95). Catalysed by D-3-phosphoglycerate dehydrogenase / 2-oxoglutarate reductase: EBAPG3_004150, EBAPG3_013920.
  O-Phospho-L-serine => L-Cysteine. O-Phospho-L-serine + Hydrogen sulfide <=> L-Cysteine + Orthophosphate (R07274, EC 2.5.1.47). Catalysed by cysteine synthase: cysK.
  O-Acetyl-L-serine => S-Sulfo-L-cysteine. O-Acetyl-L-serine + Thiosulfate <=> S-Sulfo-L-cysteine + Acetate (R03132, EC 2.5.1.144). Catalysed by S-sulfo-L-cysteine synthase (O-acetyl-L-serine-dependent): EBAPG3_014260.
  (2R)-3-Sulfolactate <=> 3-Sulfopyruvate. (2R)-3-Sulfolactate + NAD+ <=> 3-Sulfopyruvate + NADH + H+ (R07136, EC 1.1.1.37). Catalysed by malate dehydrogenase: EBAPG3_006400, EBAPG3_006530.

This pathway is Cysteine and methionine metabolism - Nitrosospira lacus.
KEGG pathway nlc00270
Class: Metabolism > Amino acid metabolism

Cysteine and methionine are sulfur-containing amino acids. Cysteine is synthesized from serine through different pathways in different organism groups. In bacteria and plants, cysteine is converted from serine (via acetylserine) by transfer of hydrogen sulfide. In animals, methionine-derived homocysteine is used as sulfur source and its condensation product with serine (cystathionine) is converted to cysteine. Cysteine is metabolized to pyruvate in multiple routes. Methionine is an essential amino acid, which animals cannot synthesize. In bacteria and plants, methionine is synthesized from aspartate. S-Adenosylmethionine (SAM), synthesized from methionine and ATP, is a methyl group donor in many important transfer reactions including DNA methylation for regulation of gene expression. SAM may also be used to regenerate methionine in the methionine salvage pathway.

Modules complete in this genome
  Cysteine biosynthesis, serine => cysteine (M00021)
